Organism: Ruoffia halotolerans. Proteins placed by automatic annotation (unreviewed entries).

Member: 3-hydroxyacyl-CoA dehydrogenase (EC 1.1.1.35). Genes: HW423_01115 (A0A839A3L8), HW423_07570 (A0A839A6X8)
  a (3S)-3-hydroxyacyl-CoA + NAD(+) = a 3-oxoacyl-CoA + NADH + H(+) [RHEA:22432]

Pathway: fatty acid beta-oxidation (lipid metabolism) in Ruoffia halotolerans.
